Pathway: Sphingolipid metabolism - Bacillus xiamenensis
KEGG pathway bxi00600
Organism: Bacillus xiamenensis (Prokaryotes > Bacteria > Bacilli > Bacillus)
Projected from a reference pathway through KEGG orthologs, so not all of it need apply to this organism.
Class: Metabolism > Lipid metabolism

Reactions:
  Digalactosylceramide => Galactosylceramide. Digalactosylceramide + H2O <=> Galactosylceramide + D-Galactose (R04019, EC 3.2.1.22). Catalysed by alpha-galactosidase: BK049_18060.
  alpha-D-Galactosyl-(1->4)-beta-D-galactosyl-(1->4)-beta-D-glucosyl-(1<->1)-ceramide => Lactosylceramide. alpha-D-Galactosyl-(1->4)-beta-D-galactosyl-(1->4)-beta-D-glucosyl-(1<->1)-ceramide + H2O <=> D-Galactose + Lactosylceramide (R03618, EC 3.2.1.22). Catalysed by alpha-galactosidase: BK049_18060.
